Organism: Iodidimonas gelatinilytica. Proteins placed by automatic annotation (unreviewed entries).

Sub-pathway: glutathione from L-cysteine and L-glutamate
Step 2 of 2: glutathione synthase (EC 6.3.2.3). Genes: gshB (JCM17845_22430, A0A5A7N2L8)
  gamma-L-glutamyl-L-cysteine + glycine + ATP = glutathione + ADP + phosphate + H(+) [RHEA:13557]

Pathway: glutathione biosynthesis (sulfur metabolism) in Iodidimonas gelatinilytica.
